# RNA processing > pre-RNA splicing > U2-type-intron-specific major spliceosome > U2 small nuclear ribonucleoprotein particle (snRNP) > pre-mRNA splicing factor (SF1)

Organism: Lotus japonicus
Source: MapMan bin assignment (MapMan store resource 543)

Genes assigned to this bin (1):
- lotjagi3g1v0552600

Identifier: 16.1.1.2.8
Parent bin: RNA processing > pre-RNA splicing > U2-type-intron-specific major spliceosome > U2 small nuclear ribonucleoprotein particle (snRNP)
